One subsystem of Path2Models BMID000000142228, a genome-scale metabolic model of Gordonia sp. KTR9: 17 reactions and 13 genes.
The model assigns no subsystems; reactions are grouped by the KEGG pathway of their KEGG reaction, so a group may be only a fragment of its pathway. Arrows are two-way because the pipeline did not curate directions.

1. D-fructose-1,6-bisphosphate D-glyceraldehyde-3-phosphate-lyase (glycerone-phosphate-forming), EC 4.1.2.13
   D-fructofuranose 1,6-bisphosphate(4-) ⇌ D-glyceraldehyde 3-phosphate + glycerone phosphate  (intracellular)
   Genes: KTR9_3988

2. D-glyceraldehyde-3-phosphate aldose-ketose-isomerase, EC 5.3.1.1
   glycerone phosphate ⇌ D-glyceraldehyde 3-phosphate  (intracellular)
   Genes: KTR9_2284

3. D-Fructose 1-phosphate D-glyceraldehyde-3-phosphate-lyase, EC 4.1.2.13
   D-glyceraldehyde + glycerone phosphate ⇌ D-fructofuranose 1-phosphate(2-)  (intracellular)
   Genes: KTR9_3988

4. Protein-N(pai)-phosphohistidine:sugar N(pai)-phosphotransferase, EC 2.7.1.69
   2 H(+) + Protein histidine + D-fructofuranose 1-phosphate(2-) ⇌ beta-D-fructofuranose + Protein N(pi)-phospho-L-histidine  (intracellular)
   Genes: KTR9_2133

5. ATP:D-fructose 6-phosphotransferase, EC 2.7.1.1, 2.7.1.4
   H(+) + ADP + beta-D-fructofuranose 6-phosphate(2-) ⇌ beta-D-fructofuranose + ATP  (intracellular)
   Genes: KTR9_1176

6. ATP:D-fructose 1-phosphotransferase, EC 2.7.1.3
   H(+) + ADP + D-fructofuranose 1-phosphate(2-) ⇌ beta-D-fructofuranose + ATP  (intracellular)
   Genes: KTR9_2133

7. ATP:D-fructose-1-phosphate 6-phosphotransferase, EC 2.7.1.56
   H(+) + D-fructofuranose 1,6-bisphosphate(4-) + ADP ⇌ ATP + D-fructofuranose 1-phosphate(2-)  (intracellular)
   Genes: KTR9_2134

8. L-Fuculose-1-phosphate lactaldehyde-lyase, EC 4.1.2.17
   (S)-lactaldehyde + glycerone phosphate ⇌ L-fuculose 1-phosphate(2-)  (intracellular)
   Genes: KTR9_0346

9. ATP:D-fructose-6-phosphate 1-phosphotransferase, EC 2.7.1.11
   H(+) + D-fructofuranose 1,6-bisphosphate(4-) + ADP ⇌ ATP + beta-D-fructofuranose 6-phosphate(2-)  (intracellular)
   Genes: KTR9_3278 or KTR9_1634

10. D-Fructose-1,6-bisphosphate 1-phosphohydrolase, EC 3.1.3.11
   H2O + D-fructofuranose 1,6-bisphosphate(4-) ⇌ beta-D-fructofuranose 6-phosphate(2-) + phosphate  (intracellular)
   Genes: KTR9_1634 or KTR9_3278

11. D-mannose-6-phosphate aldose-ketose-isomerase, EC 5.3.1.8
   beta-D-fructofuranose 6-phosphate(2-) ⇌ D-mannopyranose 6-phosphate(2-)  (intracellular)
   Genes: KTR9_3337

12. diphosphate:D-fructose-6-phosphate 1-phosphotransferase, EC 2.7.1.90
   H(+) + D-fructofuranose 1,6-bisphosphate(4-) + phosphate ⇌ diphosphate(3-) + beta-D-fructofuranose 6-phosphate(2-)  (intracellular)
   Genes: KTR9_1634 or KTR9_3278

13. GTP:alpha-D-mannose-1-phosphate guanylyltransferase, EC 2.7.7.13
   H(+) + GTP + alpha-D-mannose 1-phosphate(2-) ⇌ diphosphate(3-) + GDP-alpha-D-mannose  (intracellular)
   Genes: KTR9_1792

14. GDP-mannose 4,6-hydro-lyase (GDP-4-dehydro-6-deoxy-D-mannose-forming), EC 4.2.1.47
   H2O + GDP-4-dehydro-6-deoxy-alpha-D-mannose(2-) ⇌ GDP-alpha-D-mannose  (intracellular)
   Genes: KTR9_1076

15. GDP:D-mannose-1-phosphate guanylyltransferase, EC 2.7.7.22
   H(+) + GDP-alpha-D-mannose + phosphate ⇌ H(+) + GDP(2-) + alpha-D-mannose 1-phosphate(2-)  (intracellular)
   Genes: KTR9_1792

16. GDP-L-fucose:NADP+ 4-oxidoreductase (3,5-epimerizing), EC 1.1.1.271
   H(+) + GDP-4-dehydro-6-deoxy-alpha-D-mannose(2-) + NADPH ⇌ GDP-beta-L-fucose(2-) + NADP(+)  (intracellular)
   Genes: KTR9_1075

17. ATP:L-rhamnulose 1-phosphotransferase, EC 2.7.1.5
   H(+) + L-rhamnulose 1-phosphate(2-) + ADP ⇌ L-rhamnulose + ATP  (intracellular)
   Genes: KTR9_1578

Genes: KTR9_3988, KTR9_2284, KTR9_3278, KTR9_1634, KTR9_2133, KTR9_1176, KTR9_3337, KTR9_1075, KTR9_1076, KTR9_1792, KTR9_2134, KTR9_1578, KTR9_0346

Subsystem: Fructose and mannose metabolism